Drug metabolism - other enzymes - Misgurnus anguillicaudatus (oriental weatherfish)
KEGG pathway manu00983
Organism: Misgurnus anguillicaudatus (oriental weatherfish) (Eukaryotes > Animals > Fishes > Cypriniformes)
The steps and any description are KEGG's general ones. This genome's genes are matched to them by orthology.
Class: Metabolism > Xenobiotics biodegradation and metabolism

Reactions:
* Capecitabine (JAN/USP/INN) => 5'-Deoxy-5-fluorocytidine. Capecitabine + H2O <=> 5'-Deoxy-5-fluorocytidine + 1-Pentanol + CO2 (R08220, EC 3.1.1.1). Catalysed by carboxylesterase 2: ces2b (129433249).
* 5'-Deoxy-5-fluorocytidine => Doxifluridine (JP19/INN). 5'-Deoxy-5-fluorocytidine + H2O <=> 5'-Deoxy-5-fluorouridine + Ammonia (R08221, EC 3.5.4.5). Catalysed by cytidine deaminase: cdab (129427569), cdaa (129431530), 129439027.
* Doxifluridine (JP19/INN) => Fluorouracil (JP19/USP/INN). 5'-Deoxy-5-fluorouridine + Orthophosphate <=> 5-FU + 5-Deoxyribose-1-phosphate (R08222, EC 2.4.2.4). Catalysed by thymidine phosphorylase: tymp (129432656).
* Fluorouracil (JP19/USP/INN) => 5,6-Dihydro-5-fluorouracil. 5-FU + NADPH + H+ <=> 5,6-Dihydro-5-fluorouracil + NADP+ (R08226, EC 1.3.1.2). Catalysed by dihydropyrimidine dehydrogenase (NADP+): dpydb (129442391).
* 5,6-Dihydro-5-fluorouracil => alpha-Fluoro-beta-ureidopropionic acid. 5,6-Dihydro-5-fluorouracil + H2O <=> alpha-Fluoro-beta-ureidopropionic acid (R08227, EC 3.5.2.2). Catalysed by dihydropyrimidinase: dpys (129448609).
* alpha-Fluoro-beta-ureidopropionic acid => alpha-Fluoro-beta-alanine. alpha-Fluoro-beta-ureidopropionic acid + H2O <=> alpha-Fluoro-beta-alanine + CO2 + Ammonia (R08228, EC 3.5.1.6). Catalysed by beta-ureidopropionase: upb1 (129414109).
* Fluorouracil (JP19/USP/INN) <=> 5-Fluorouridine. 5-FU + alpha-D-Ribose 1-phosphate <=> 5-Fluorouridine + Orthophosphate (R08229, EC 2.4.2.3). Catalysed by uridine phosphorylase: upp1 (129447811).
* 5-Fluorouridine => 5-Fluorouridine monophosphate. 5-Fluorouridine + ATP <=> 5-Fluorouridine monophosphate + ADP (R08232, EC 2.7.1.48). Catalysed by uridine kinase: uck2a (129414204), uck1 (129423385), 129429081, uckl1b (129430532), uck2b (129442687), 141363313.
* 5-Fluorouridine monophosphate => 5-Fluorouridine diphosphate. ATP + 5-Fluorouridine monophosphate <=> ADP + 5-Fluorouridine diphosphate (R11891, EC 2.7.4.14). Catalysed by UMP-CMP kinase: cmpk1 (129442711).
* 5-Fluorouridine diphosphate => 5-Fluorodeoxyuridine diphosphate. 5-Fluorodeoxyuridine diphosphate + Thioredoxin disulfide + H2O <=> 5-Fluorouridine diphosphate + Thioredoxin (R11893, EC 1.17.4.1). Catalysed by ribonucleoside-diphosphate reductase subunit M1: rrm1 (129423149); ribonucleoside-diphosphate reductase subunit M2: rrm2 (129429057), rrm2b (129454930), rrm2b (129455351).
* 5-Fluorodeoxyuridine diphosphate => 5-Fluorodeoxyuridine triphosphate. ATP + 5-Fluorodeoxyuridine diphosphate <=> ADP + 5-Fluorodeoxyuridine triphosphate (R11895, EC 2.7.4.6). Catalysed by nucleoside-diphosphate kinase: nme2a (129420385), nme4 (129421680), nme6 (129429011), nme3 (129436285), nme7 (129450617), 129456030.
* 5-Fluorodeoxyuridine triphosphate => 5-Fluorodeoxyuridine monophosphate. 5-Fluorodeoxyuridine triphosphate + H2O <=> 5-Fluorodeoxyuridine monophosphate + Diphosphate (R11896, EC 3.6.1.23). Catalysed by dUTP diphosphatase: dut (129419784).
* 5-Fluorodeoxyuridine monophosphate => 5-Fluorodeoxyuridine diphosphate. ATP + 5-Fluorodeoxyuridine monophosphate <=> ADP + 5-Fluorodeoxyuridine diphosphate (R11892, EC 2.7.4.14). Catalysed by UMP-CMP kinase: cmpk1.
* 5-Fluorouridine diphosphate => 5-Fluorouridine triphosphate. ATP + 5-Fluorouridine diphosphate <=> ADP + 5-Fluorouridine triphosphate (R11894, EC 2.7.4.6). Catalysed by nucleoside-diphosphate kinase: nme2a, nme4, nme6, nme3, nme7, 129456030.
* Fluorouracil (JP19/USP/INN) <=> Floxuridine (USP/INN). 5-FU + 2-Deoxy-D-ribose 1-phosphate <=> 5-Fluorodeoxyuridine + Orthophosphate (R08230, EC 2.4.2.4). Catalysed by thymidine phosphorylase: tymp.
* Floxuridine (USP/INN) => 5-Fluorodeoxyuridine monophosphate. 5-Fluorodeoxyuridine + ATP <=> 5-Fluorodeoxyuridine monophosphate + ADP (R08233, EC 2.7.1.21). Catalysed by thymidine kinase: tk1 (129427568), tk2 (129446691).
* Fluorouracil (JP19/USP/INN) => 5-Fluorouridine monophosphate. 5-FU + 5-Phospho-alpha-D-ribose 1-diphosphate <=> 5-Fluorouridine monophosphate + Diphosphate (R08231, EC 2.4.2.10). Catalysed by uridine monophosphate synthetase: 129451434, umps (141350253).
* Mercaptopurine (INN) => 6-Thiourate. 6-Mercaptopurine + 2 H2O + 2 Oxygen <=> 6-Thiourate + 2 Hydrogen peroxide (R08235, EC 1.17.3.2). Catalysed by xanthine dehydrogenase/oxidase: xdh (129417180).
* 6-Methylmercaptopurine => 6-Methylthiopurine 5'-monophosphate ribonucleotide. 6-Methylmercaptopurine + 5-Phospho-alpha-D-ribose 1-diphosphate <=> 6-Methylthiopurine 5'-monophosphate ribonucleotide + Diphosphate (R08238, EC 2.4.2.8). Catalysed by hypoxanthine phosphoribosyltransferase: hprt1 (129422283), hprt1l (129433282).
* Mercaptopurine (INN) => 6-Thioinosine-5'-monophosphate. 6-Mercaptopurine + 5-Phospho-alpha-D-ribose 1-diphosphate <=> 6-Thioinosine-5'-monophosphate + Diphosphate (R08237, EC 2.4.2.8). Catalysed by hypoxanthine phosphoribosyltransferase: hprt1, hprt1l.
* 6-Thioinosine-5'-monophosphate => 6-Thioxanthine 5'-monophosphate. 6-Thioinosine-5'-monophosphate + NAD+ + H2O <=> 6-Thioxanthine 5'-monophosphate + NADH + H+ (R08240, EC 1.1.1.205). Catalysed by IMP dehydrogenase: impdh2 (129413953), impdh1a (129419205), impdh1b (129432776).
* 6-Thioxanthine 5'-monophosphate => 6-Thioguanosine monophosphate. 6-Thioxanthine 5'-monophosphate + ATP + L-Glutamine + H2O <=> 6-Thioguanosine monophosphate + AMP + Diphosphate + L-Glutamate (R08244, EC 6.3.5.2). Catalysed by GMP synthase (glutamine-hydrolysing): gmps (129419163).
* 6-Mercaptopurine ribonucleoside triphosphate => 6-Thioinosine-5'-monophosphate. 6-Mercaptopurine ribonucleoside triphosphate + H2O <=> 6-Thioinosine-5'-monophosphate + Diphosphate (R08243, EC 3.6.1.66). Catalysed by XTP/dITP diphosphohydrolase: itpa (129429309).
* Tioguanine (INN) => 6-Thioguanosine monophosphate. Thioguanine + 5-Phospho-alpha-D-ribose 1-diphosphate <=> 6-Thioguanosine monophosphate + Diphosphate (R08245, EC 2.4.2.8). Catalysed by hypoxanthine phosphoribosyltransferase: hprt1, hprt1l.
* Hepatotoxins => R-S-Glutathione. Hepatotoxins + Glutathione <=> R-S-Glutathione (R11905, EC 2.5.1.18). Catalysed by glutathione S-transferase: gsto2 (129416197).
* Irinotecan (INN) => SN-38. Irinotecan + H2O <=> SN-38 + 1,4'-Bipiperidine-1'-carboxylic acid (R08255, EC 3.1.1.1). Catalysed by carboxylesterase 2: ces2b.
* SN-38 => SN38 glucuronide. SN-38 + UDP-glucuronate <=> SN38 glucuronide + UDP (R08259, EC 2.4.1.17). Catalysed by glucuronosyltransferase: 129413710, 129413796, ugt5f1 (129419062), 129426411, 129428195, ugt5a5 (129433773), 129433774, 129433776, 129433777, 129433778, ugt2b3 (129439644), 129439645, 129439647, ugt5g1 (129439881), 129444997, 129444998, 129445001, 129445004, ugt5d1 (129446952), 129451590, 129451592, 141362170.
* SN38 glucuronide => SN-38. SN38 glucuronide + H2O <=> SN-38 + D-Glucuronate (R08260, EC 3.2.1.31). Catalysed by beta-glucuronidase: gusb (129439525).
* NPC => SN-38. NPC + H2O <=> SN-38 + 4-Amino-1-piperidinecarboxylic acid (R08258, EC 3.1.1.1). Catalysed by carboxylesterase 2: ces2b.
